Target: XRCC5
Organism: Homo sapiens
Evidence: text mining, prediction, high-throughput screens or automatic expansion of pathway diagrams; not curated as such by hand
Identifier: P13010
Protein name: DNA repair protein Ku80

Text-mined or predicted regulation:
- CSNK2A2 (Casein kinase II subunit alpha') acts on XRCC5 [NetworKIN; PMID 17570479]
- PRKCA (Protein kinase C alpha type) acts on XRCC5 [NetworKIN; PMID 17570479]
- TP53 (Cellular tumor antigen p53) induces transcription of XRCC5 [ARACNe-GTEx, ExTRI, GEREDB, RegNetwork, TRED, DoRothEA confidence D; PMID 11937624, 14729967, 24265704]
- MYC (Myc proto-oncogene protein) represses transcription of XRCC5 [GEREDB; PMID 12746474]
- SP1 (Transcription factor Sp1) induces transcription of XRCC5 [ExTRI; PMID 17904587]
- Transcription factors without a cited paper, each regulates transcription of XRCC5: CEBPA, E2F1, E2F4, ESR1, FOS, FOXA1, GATA2, GATA3, HNF4A, MITF, TAL1 [PAZAR, DoRothEA confidence D]; CEBPB [ENCODE-proximal]; CTCF [ARACNe-GTEx, PAZAR, DoRothEA confidence D]; ETS1 [JASPAR, PAZAR, DoRothEA confidence C]; FOXP1, GLYR1, KMT2B, NFATC1, SMAD5, STAT5B, TCF7 [ReMap, DoRothEA confidence D]; NRF1 [ENCODE-proximal, ReMap, DoRothEA confidence D]
- Phosphorylation at Ser580 by PRKCA [KEA; PMID 17570479]